Organism: Chlamydomonas reinhardtii
Source: MapMan bin assignment (PLAZA 5.0)

Genes assigned to this bin (1):
- CHLRE_08g364800v5 (uncharacterized protein)

MapMan bin: Nucleotide metabolism > purines > ribonucleotide (RN) anabolism > formylglycinamidine RN synthase
Identifier: 6.1.1.4
Parent bin: Nucleotide metabolism > purines > ribonucleotide (RN) anabolism
